L-valine degradation in Fusarium ambrosium

Class: Amino-acid degradation. Proteins placed by automatic annotation (unreviewed entries).

Member: 3-hydroxyisobutyrate dehydrogenase (EC 1.1.1.31). Genes: CDV31_001828 (A0A428UYM6)
  3-hydroxy-2-methylpropanoate + NAD(+) = 2-methyl-3-oxopropanoate + NADH + H(+) [RHEA:17681]
